Tetrahydrofolate interconversion in Halotalea alkalilenta

Class: One-carbon metabolism. Proteins placed by automatic annotation (unreviewed entries).

Member: glycine hydroxymethyltransferase (EC 2.1.2.1). Genes: glyA (A5892_16895, A0A172YI82)
  (6R)-5,10-methylene-5,6,7,8-tetrahydrofolate + glycine + H2O = (6S)-5,6,7,8-tetrahydrofolate + L-serine [RHEA:15481]
Member: methylenetetrahydrofolate reductase (NADH) (EC 1.5.1.54); methylenetetrahydrofolate reductase [NAD(P)H] (EC 1.5.1.20). Genes: A5892_00540 (A0A172YAI1)
  (6S)-5-methyl-5,6,7,8-tetrahydrofolate + NAD(+) = (6R)-5,10-methylene-5,6,7,8-tetrahydrofolate + NADH + H(+) [RHEA:19821]
Member: methenyltetrahydrofolate cyclohydrolase (EC 3.5.4.9); methylenetetrahydrofolate dehydrogenase (NADP(+)) (EC 1.5.1.5). Genes: folD (A5892_09720, A0A172YEL6)
  (6R)-5,10-methenyltetrahydrofolate + H2O = (6R)-10-formyltetrahydrofolate + H(+) [RHEA:23700]
  (6R)-5,10-methylene-5,6,7,8-tetrahydrofolate + NADP(+) = (6R)-5,10-methenyltetrahydrofolate + NADPH [RHEA:22812]
